Corynebacterium striatum 342
============================

Carbohydrate-active enzymes of this genome, by CAZy family (locus or protein name [GenBank protein]).
Taxonomy ID: 43770
Lineage: cellular organisms; Bacteria; Bacillati; Actinomycetota; Actinomycetes; Mycobacteriales; Corynebacteriaceae; Corynebacterium
Glycoside Hydrolases (GH) in 17 proteins; GlycosylTransferases (GT) in 26 proteins; Carbohydrate Esterases (CE) in 5 proteins; Carbohydrate-Binding Modules (CBM) in 2 proteins

GH3
  ACMXZV_13085 [XOJ17638.1]
GH13
  ACMXZV_06770 [XOJ19067.1]
  ACMXZV_04635 [XOJ18674.1]
  ACMXZV_03725 (TreS) [XOJ18513.1]
GH25
  ACMXZV_06820 [XOJ19076.1]
GH32
  ACMXZV_02790 [XOJ18342.1]
  ACMXZV_06305 [XOJ18980.1]
GH76
  ACMXZV_12815 [XOJ17588.1]
GH77
  ACMXZV_10915 (MalQ) [XOJ17249.1]
GH184
  ACMXZV_05740 [XOJ18877.1]
GHnc
  ACMXZV_05300 [XOJ18792.1]
  ACMXZV_09355 [XOJ16958.1]
  ACMXZV_04800 [XOJ18701.1]
  ACMXZV_04880 [XOJ18716.1]
  ACMXZV_05860 [XOJ18897.1]
GT2
  ACMXZV_00740 [XOJ18002.1]
  ACMXZV_07875 [XOJ16697.1]
  ACMXZV_04225 [XOJ18607.1]
  ACMXZV_13235 [XOJ17667.1]
GT4
  ACMXZV_01900 [XOJ18193.1]
  ACMXZV_08640 [XOJ16834.1]
  ACMXZV_02095 (MshA) [XOJ18224.1]
  ACMXZV_06310 (GlgA) [XOJ18981.1]
  ACMXZV_13120 [XOJ17645.1]
  ACMXZV_02380 [XOJ19191.1]
  ACMXZV_05370 [XOJ18806.1]
  ACMXZV_10110 [XOJ17102.1]
GT20
  ACMXZV_12365 [XOJ17500.1]
GT28
  ACMXZV_10000 (MurG) [XOJ17081.1]
GT35
  ACMXZV_09715 [XOJ17028.1]
GT39
  ACMXZV_05260 [XOJ19215.1]
GT51
  ACMXZV_13635 [XOJ17743.1]
  ACMXZV_01210 [XOJ18080.1]
GT53
  ACMXZV_00695 [XOJ17994.1]
GT81
  ACMXZV_06285 [XOJ18976.1]
GT85
  ACMXZV_00700 [XOJ17995.1]
GT87
  ACMXZV_12675 [XOJ17560.1]
  ACMXZV_06960 [XOJ19103.1]
GT89
  ACMXZV_13220 (ZomB) [XOJ17664.1]
GT119
  ACMXZV_00205 [XOJ17907.1]
  ACMXZV_10005 [XOJ17082.1]
CE1
  ACMXZV_13215 [XOJ17663.1]
  ACMXZV_13210 [XOJ17662.1]
CE4
  ACMXZV_00090 [XOJ17886.1]
CE14
  ACMXZV_05935 (McA) [XOJ18911.1]
  ACMXZV_06215 (fragment) [XOJ18963.1]
CBM48+GH13
  ACMXZV_06765 (GlgB) [XOJ19066.1]
  ACMXZV_09815 (GlgX) [XOJ17047.1]